Acetoin degradation in Yimella lutea

Class: Ketone degradation. Proteins placed by automatic annotation (unreviewed entries).

Other members. Genes: FB459_0841 (A0A542EDN3)
